nucleoside and nucleotide degradation (archaea) in Hypericibacter adhaerens
Subsystem of Hypericibacter-adhaerens (paromita98/RECONSTRUCTION-OF-GENOME-SCALE-METABOLIC-MODEL), a genome-scale metabolic model of Hypericibacter adhaerens. It holds 16 reactions.

1. 3-phospho-D-glycerate carboxy-lyase (dimerizing; D-ribulose-1,5-bisphosphate-forming), EC 4.1.1.39
   H2O + CO2 + D-Ribulose 1,5-bisphosphate → 2 H+ + 2 3-Phosphoglycerate  (cytosol)

2. Adenosine:phosphate alpha-D-ribosyltransferase, EC 2.4.2.1
   Phosphate + Adenosine ⇌ Adenine + Ribose 1-phosphate  (cytosol)

3. Deoxyadenosine:orthophosphate ribosyltransferase, EC 2.4.2.1
   Phosphate + Deoxyadenosine ⇌ Adenine + deoxyribose-1-phosphate  (cytosol)

4. Deoxyguanosine:orthophosphate ribosyltransferase, EC 2.4.2.1
   Phosphate + Deoxyguanosine ⇌ Guanine + deoxyribose-1-phosphate  (cytosol)

5. guanosine:phosphate alpha-D-ribosyltransferase, EC 2.4.2.1
   Phosphate + Guanosine ⇌ Ribose 1-phosphate + Guanine  (cytosol)

6. inosine:phosphate alpha-D-ribosyltransferase, EC 2.4.2.1
   Phosphate + Inosine ⇌ Ribose 1-phosphate + HYXN  (cytosol)

7. Deoxyinosine:orthophosphate ribosyltransferase, EC 2.4.2.1
   Phosphate + Deoxyinosine ⇌ HYXN + deoxyribose-1-phosphate  (cytosol)

8. deoxyuridine:orthophosphate 2-deoxy-D-ribosyltransferase, EC 2.4.2.1
   Phosphate + Deoxyuridine ⇌ Uracil + deoxyribose-1-phosphate  (cytosol)

9. Uridine:phosphate alpha-D-ribosyltransferase, EC 2.4.2.2, 2.4.2.3
   Phosphate + Uridine ⇌ Uracil + Ribose 1-phosphate  (cytosol)

10. purine-nucleoside:phosphate ribosyltransferase, EC 2.4.2.1
   Phosphate + Nebularine ⇌ Ribose 1-phosphate + Purine  (cytosol)

11. 5-fluorouridine:phosphate alpha-D-ribosyltransferase, EC 2.4.2.2, 2.4.2.3
   Ribose 1-phosphate + 5-FU ⇌ Phosphate + 5-Fluorouridine  (cytosol)

12. D-ribose-1-phosphate 5-kinase (ADP), EC 2.7.1.212
   ADP + Ribose 1-phosphate → AMP + Ribose 1,5-bisphosphate  (cytosol)

13. N-Ribosylnicotinamide:orthophosphate ribosyltransferase, EC 2.4.2.1
   Phosphate + N-Ribosylnicotinamide → H+ + Nicotinamide + Ribose 1-phosphate  (cytosol)

14. Nicotinate D-ribonucleoside:orthophosphate ribosyltransferase, EC 2.4.2.1
   Phosphate + Nicotinate D-ribonucleoside → H+ + Ribose 1-phosphate + Niacin  (cytosol)

15. Xanthosine:orthophosphate ribosyltransferase, EC 2.4.2.1
   Phosphate + Xanthosine → Ribose 1-phosphate + XAN  (cytosol)

16. D-Ribulose 1,5-bisphosphate oxygenase, EC 4.1.1.39
   O2 + D-Ribulose 1,5-bisphosphate → 2 H+ + 3-Phosphoglycerate + 2-Phosphoglycolate  (cytosol)